Organism: Algoriella xinjiangensis. Proteins placed by automatic annotation (unreviewed entries).

Sub-pathway: sirohydrochlorin from precorrin-2
Step 1 of 1: precorrin-2 dehydrogenase (EC 1.3.1.76). Genes: SAMN05421738_108145 (A0A1I4XA97)
  precorrin-2 + NAD(+) = sirohydrochlorin + NADH + 2 H(+) [RHEA:15613]

Pathway: siroheme biosynthesis (porphyrin-containing compound metabolism) in Algoriella xinjiangensis.
